Nitrogen metabolism - Thermofilum pendens
KEGG pathway tpe00910
Organism: Thermofilum pendens (Prokaryotes > Archaea > Thermoproteota > Thermofilum)
Projected from a reference pathway through KEGG orthologs, so not all of it need apply to this organism.
Class: Metabolism > Energy metabolism

The biological process of the nitrogen cycle is a complex interplay among different microorganisms catalyzing different reactions, where nitrogen is found in various oxidation states ranging from +5 in nitrate to -3 in ammonia. The core nitrogen cycle involves four reduction pathways and two oxidation pathways. Nitrogen fixation is the process of reducing atmospheric molecular nitrogen to ammonia, a biologically useful reduced form incorporated into amino acids and other vital compounds. The ability of fixing atmospheric nitrogen by the nitrogenase enzyme complex is present in restricted prokaryotes (diazotrophs). The other reduction pathways are assimilatory nitrate reduction and dissimilatory nitrate reduction both for conversion to ammonia, and denitrification. Denitrification is a respiration in which nitrate or nitrite is reduced as a terminal electron acceptor under low oxygen or anoxic conditions, producing gaseous nitrogen compounds (N2, NO and N2O) to the atmosphere. The two oxidation pathways are nitrification and anaerobic ammonium oxidation (anammox). Nitrification is the oxidation of ammonia (NH3) with oxygen into nitrite followed by the oxidation of nitrite into nitrate. The first step is performed by ammonia-oxidizing microorganisms (e.g., Nitrosomonas and Nitrosococcus) and the second step by nitrite-oxidizing microorganisms (e.g., Nitrobacter). Anammox is a biochemical process of oxidizing ammonium (NH4+) into dinitrogen gas (N2) using nitrite as an electron acceptor. It occurs in the anammoxosome, a membrane bound compartment inside the cytoplasm, of anammox bacteria (e.g., Planctomycetes).

## Reactions
- Carbamoyl phosphate => Carbamate. ATP + Carbamate <=> ADP + Carbamoyl phosphate (R01395, EC 2.7.2.2). Catalysed by carbamate kinase: Tpen_0172.
- Ammonia => L-Glutamine. ATP + L-Glutamate + Ammonia <=> ADP + Orthophosphate + L-Glutamine (R00253, EC 6.3.1.2). Catalysed by glutamine synthetase: Tpen_1089.
- L-Glutamate <=> Ammonia. L-Glutamate + NAD+ + H2O <=> 2-Oxoglutarate + Ammonia + NADH + H+ (R00243, EC 1.4.1.3). Catalysed by glutamate dehydrogenase (NAD(P)+): Tpen_0843.
- L-Glutamate <=> Ammonia. L-Glutamate + NADP+ + H2O <=> 2-Oxoglutarate + Ammonia + NADPH + H+ (R00248, EC 1.4.1.13, 1.4.1.3). Catalysed by glutamate dehydrogenase (NAD(P)+): Tpen_0843; glutamate synthase (NADPH) small chain: Tpen_1766.
- L-Glutamine => L-Glutamate. 2 L-Glutamate + NADP+ <=> L-Glutamine + 2-Oxoglutarate + NADPH + H+ (R00114, EC 1.4.1.13). Catalysed by glutamate synthase (NADPH) small chain: Tpen_1766.
